Pathway: beta-Lactam resistance - Candidatus Accumulibacter cognatus
KEGG pathway acog01501
Organism: Candidatus Accumulibacter cognatus (Prokaryotes > Bacteria > Betaproteobacteria > Accumulibacter)
The steps and any description are KEGG's general ones. This genome's genes are matched to them by orthology.
Only part of this genome's gene assignments is listed here.
Class: Human Diseases > Drug resistance: antimicrobial

## Interactions and regulation (reference wiring, genes placed by orthology)
Key: -> activation, -| inhibition, => induced expression, =| repressed expression, --- binding, -+- dissociation, ..> indirect effect, -/- lost interaction, ... state change.
beta-Lactam antibiotics -| HWD57_11540 [mrcA]; mrdA; HWD57_09810 [ftsI]; the complex of HWD57_20060 [acrA] + HWD57_15935 [oprM]

## Genes
nagZ (HWD57_07110): beta-N-acetylhexosaminidase [K01207; EC 3.2.1.52]
HWD57_20060: efflux RND transporter periplasmic adaptor subunit [K03585]
HWD57_09810: penicillin-binding protein 2 [K03587; EC 3.4.16.4]
HWD57_11540: penicillin-binding protein 1A [K05366; EC 2.4.99.28, 3.4.16.4]
mrdA (HWD57_15590): penicillin-binding protein 2 [K05515; EC 3.4.16.4]
HWD57_15935: efflux transporter outer membrane subunit [K18139]
